EMBL GEMs Thermoanaerobacter wiegelii Rt8 B1: genome-scale metabolic model of Thermoanaerobacter wiegelii Rt8 B1
Built automatically with CarveMe from the RefSeq genome (Machado et al. 2018, PMID 30192979).

The model has 1339 reactions, 1000 metabolites and 601 genes. Metabolites by compartment: cytosol 725, extracellular space 140, periplasm 135.
The model file names no subsystems; reactions are grouped by the subsystem or pathway that their identifiers have in BiGG, VMH, KEGG or MetaCyc, so a group may be only a fragment of its pathway.

Subsystems (reactions, genes):
- Exchange and demand reactions: 140, 0
- Glycerophospholipid metabolism: 110, 14
- Cell Envelope Biosynthesis: 100, 38
- Cofactor and Prosthetic Group Biosynthesis: 88, 66
- Nucleotide Salvage Pathway: 87, 35
- Transport, Inner Membrane: 86, 24
- Transport: 73, 69
- Alternate Carbon Metabolism: 71, 72
- Transport, Outer Membrane Porin: 50, 2
- Membrane Lipid Metabolism: 41, 11
- Arginine and proline metabolism: 28, 22
- Transport, extracellular: 28, 18
- Inorganic Ion Transport and Metabolism: 24, 7
- Tyrosine, Tryptophan, and Phenylalanine Metabolism: 22, 28
- Purine and Pyrimidine Biosynthesis: 21, 26
- Reactions with no subsystem: 21, 17
- Valine, leucine, and isoleucine metabolism: 16, 11
- Glycolysis / Gluconeogenesis: 15, 22
- Threonine and Lysine Metabolism: 14, 14
- Cysteine Metabolism: 13, 14
- Methionine Metabolism: 12, 8
- Histidine metabolism: 12, 13
- Pentose phosphate pathway: 12, 18
- Murein Biosynthesis: 12, 3
- Amino Acid Metabolism: 10, 8
- Murein Recycling: 10, 11
- Folate Metabolism: 10, 8
- Membrane Metabolism: 9, 0
- Pyruvate metabolism: 8, 5
- Citric Acid Cycle: 8, 7
- Amino acids and related molecules: 8, 7
- Transport, Outer Membrane: 7, 1
- Glycine and Serine Metabolism: 7, 11
- Galactose metabolism: 6, 5
- Alanine and Aspartate Metabolism: 6, 7
- Energy Metabolism: 6, 13
- Nucleotides and nucleic acids: 5, 4
- Lipids: 5, 1
- Fatty Acid Metabolism: 5, 0
- Central Metabolism: 5, 9
- Anaplerotic Reactions: 5, 5
- 4 hydroxyphenylacetate catabolism: 4, 2
- Nucleotide Metabolism: 4, 4
- Glutamate metabolism: 4, 10
- Glycine, serine, alanine, and threonine metabolism: 4, 3
- NAD Metabolism: 4, 2
- Lipopolysaccharide Biosynthesis / Recycling: 4, 0
- Tyrosine metabolism: 3, 1
- Fatty Acid Degradation: 3, 2
- Lysine biosynthesis: 3, 1
- Butanoate metabolism: 3, 5
- Nitrogen metabolism: 3, 1
- Cellulose Metabolism: 3, 1
- Pyrimidine metabolism: 3, 3
- Folate biosynthesis: 3, 3
- Valine, leucine and isoleucine degradation: 3, 1
- Fatty acid activation: 3, 1
- Fructose and mannose metabolism: 3, 5
- Glyoxylate Metabolism: 3, 2
- Methylglyoxal Metabolism: 3, 4
- Mannan Metabolism: 3, 1
- TCA cycle: 2, 2
- Glycerolipid metabolism: 2, 3
- Tryptophan metabolism: 2, 1
- ATP-driven transport: 2, 5
- Aromatic Compound degradation: 2, 0
- Oxidative Phosphorylation: 2, 2
- cyanophycin metabolism: 2, 2
- Riboflavin metabolism: 2, 2
- Vitamins and Cofactor Biosynthesis: 2, 2
- Biomass and maintenance functions: 2, 3
- Carbohydrates and related molecules: 2, 1
- Benzoate degradation: 1, 1
- Alternate Carbon, Butanediol Metabolism: 1, 4
- Nucleotides: 1, 1
- Starch metabolism: 1, 1
- Alternate Carbon and Nitrogen source, Amines and Polyamines Metabolism: 1, 0
- Coenzymes and prosthetic groups: 1, 0
- Other Amino Acid Metabolism: 1, 1
- Phenylacetyl-CoA pathway: 1, 0
- Fatty acid synthesis: 1, 0
- Glycine, serine and threonine metabolism: 1, 0
- One carbon pool by folate: 1, 1
- Putative Transporters: 1, 0
- DGLU transport: 1, 0
- Glycogen Metabolism: 1, 1
- Nitrite metabolism: 1, 1
- Citrate cycle (TCA cycle): 1, 0
- Channel-type facilitator: 1, 2
- Starch and sucrose metabolism: 1, 1
- Nicotinate and nicotinamide metabolism: 1, 1
- Purine metabolism: 1, 1
- Nitrate Reduction Pathway: 1, 0
- Phenylalanine metabolism: 1, 0
- Raffinose Metabolism: 1, 2
- Alternate Carbon source: 1, 1
- Pentose and glucuronate interconversions: 1, 0
- Cofactor Metabolism: 1, 0
- Glycogen and sucrose metabolism: 1, 0
- Alanine, aspartate and glutamate metabolism: 1, 1
- Glyoxylate and dicarboxylate metabolism: 1, 0
- FUM transport: 1, 0
- Sulfur metabolism: 1, 0
- Cofactor and Prosthetic Group Metabolism: 1, 0
- Thiamine metabolism: 1, 0
- Aminosugar metabolism: 1, 1
- Aromatic Compounds Degradation, Toluene Pathway: 1, 0

Biomass reaction Biomass reaction: 0.000215957 10-Formyltetrahydrofolate + 0.497466 L-Alanine + 0.000215957 S-Adenosyl-L-methionine + 0.286451 L-Arginine + 0.233442 L-Asparagine + 0.233442 L-Aspartate + 52.4155 ATP + 0.00504062 Calcium + 0.00504062 Chloride + 0.000557809 Coenzyme A + 9.68419e-05 Co2+ + 0.129292 CTP + 0.000686609 Cu2+ + 0.0886878 L-Cysteine + 0.0253397 DATP + 0.0261638 DCTP + 0.0261638 DGTP + 0.0253397 DTTP + 0.000215957 Flavin adenine dinucleotide oxidized + 0.00650293 Fe2+ + 0.00756142 Fe3+ + 0.254849 L-Glutamine + 0.254849 L-Glutamate + 0.59329 Glycine + 0.208303 GTP + 47.0666 H2O + 0.0917461 L-Histidine + 0.281354 L-Isoleucine + 0.189029 Potassium + 0.436303 L-Leucine + 0.332324 L-Lysine + 0.148832 L-Methionine + 0.00840103 Magnesium + 0.000215957 5,10-Methylenetetrahydrofolate + 0.000669178 Mn2+ + 9.68419e-05 Menaquinol 8 + 0.00177318 Nicotinamide adenine dinucleotide + 0.000432883 Nicotinamide adenine dinucleotide phosphate + 0.179414 L-Phenylalanine + 0.214074 L-Proline + 0.000215957 Pyridoxal 5'-phosphate + 0.000215957 Riboflavin + 0.208977 L-Serine + 0.004201 Sulfate + 0.000215957 5,6,7,8-Tetrahydrofolate + 0.000215957 Thiamine diphosphate + 0.245675 L-Threonine + 0.0550478 L-Tryptophan + 0.133541 L-Tyrosine + 0.0968419 Undecaprenyl-diphospho-N-acetylmuramoyl-(N-acetylglucosamine)-L-ala-D-glu-meso-2,6-diaminopimeloyl-D-ala-D-ala + 0.139553 UTP + 0.409798 L-Valine + 0.000330231 Zinc => 52.2462 ADP + 52.2462 H+ + 52.242 Phosphate + 0.749462 Diphosphate